Selenocysteinyl-tRNA(Sec) biosynthesis in Pseudogulbenkiania subflava DSM 22618

Class: Aminoacyl-tRNA biosynthesis. Proteins placed by automatic annotation (unreviewed entries).

Sub-pathway: L-seryl-tRNA(Sec) from L-serine and tRNA(Sec)
Step 1 of 1: serine--tRNA ligase (EC 6.1.1.11). Genes: serS (SAMN02745746_03103, A0A1Y6C9U8)
  tRNA(Ser) + L-serine + ATP = L-seryl-tRNA(Ser) + AMP + diphosphate + H(+) [RHEA:12292]
  tRNA(Sec) + L-serine + ATP = L-seryl-tRNA(Sec) + AMP + diphosphate + H(+) [RHEA:42580]

Sub-pathway: selenocysteinyl-tRNA(Sec) from L-seryl-tRNA(Sec) (bacterial route)
Step 1 of 1: L-seryl-tRNA(Sec) selenium transferase (EC 2.9.1.1). Genes: selA (SAMN02745746_03601, A0A1Y6CEW1)
  L-seryl-tRNA(Sec) + selenophosphate + H(+) = L-selenocysteinyl-tRNA(Sec) + phosphate [RHEA:22728]
